One subsystem of EMBL GEMs Leifsonia xyli subsp cynodontis DSM 46306, a genome-scale metabolic model of Leifsonia xyli subsp cynodontis DSM 46306: 3 reactions.
The model file names no subsystems; reactions are grouped by the subsystem or pathway that their identifiers have in BiGG, VMH, KEGG or MetaCyc, so a group may be only a fragment of its pathway.

1. 4-hydroxyphenylacetate transport via diffusion (extracellular to periplasm)
   4-Hydroxyphenylacetate [extracellular space] <-> 4-Hydroxyphenylacetate [periplasm]

2. Protoheme transport irreversible out via diffusion (periplasm to extracellular)
   Protoheme [periplasm] -> Protoheme [extracellular space]

3. Salmochelin S4 Fe III transport via ton system extracellular
   H+ [periplasm] + Salmochelin-S4-Fe-III [extracellular space] -> H+ [cytosol] + Salmochelin-S4-Fe-III [periplasm]

Subsystem: Transport, Outer Membrane